Pathway: Protein export - Phocoena phocoena (harbor porpoise)
KEGG pathway pphc03060
Organism: Phocoena phocoena (harbor porpoise) (Eukaryotes > Animals > Mammals > Artiodactyla)
Genes are placed on KEGG's reference pathway by orthology. The organism may not use every step.
Only part of this genome's gene assignments is listed here.
Class: Genetic Information Processing > Folding, sorting and degradation

## Genes
  GET3 (136121010): arsenite/tail-anchored protein-transporting ATPase [K01551; EC 7.3.2.7, 7.3.-.-]
  SRP19 (136120794): signal recognition particle subunit SRP19 [K03105]
  SRP54 (136117969): signal recognition particle subunit SRP54 [K03106; EC 3.6.5.4]
  SRP68 (136138011): signal recognition particle subunit SRP68 [K03107]
  SRP72 (136123318): signal recognition particle subunit SRP72 [K03108]
  SRP9 (136130512): signal recognition particle subunit SRP9 [K03109]
  OXA1L (136118807): YidC/Oxa1 family membrane protein insertase [K03217]
  SEC61G (136128340): protein transport protein SEC61 subunit gamma and related proteins [K07342]
  SEC61B (136124653): protein transport protein SEC61 subunit beta [K09481]
  HSPA5 (136124153): endoplasmic reticulum chaperone BiP [K09490; EC 5.6.1.10]
  SEC63 (136131950): translocation protein SEC63 [K09540]
  IMMP1L (136127413): mitochondrial inner membrane protease subunit 1 [K09647; EC 3.4.21.-]
  IMMP2L (136128402): mitochondrial inner membrane protease subunit 2 [K09648; EC 3.4.21.-]
  136128319: protein transport protein SEC61 subunit alpha [K10956]
  SEC61A1 (136130036): protein transport protein SEC61 subunit alpha [K10956]
  SEC61A2 (136142521): protein transport protein SEC61 subunit alpha [K10956]
  SRPRB (136122828): signal recognition particle receptor subunit beta [K12272]
  SEC62 (136122335): translocation protein SEC62 [K12275]
  SPCS1 (136128795): signal peptidase complex subunit 1 [K12946; EC 3.4.-.-]
  SPCS2 (136127342): signal peptidase complex subunit 2 [K12947; EC 3.4.-.-]
  SPCS3 (136141849): signal peptidase complex subunit 3 [K12948; EC 3.4.-.-]
  SEC11A (136117933): signal peptidase I [K13280; EC 3.4.21.89]
  136124761: signal peptidase I [K13280; EC 3.4.21.89]
  SEC11C (136132768): signal peptidase I [K13280; EC 3.4.21.89]
  SRPRA (136126483): signal recognition particle receptor subunit alpha [K13431]
  SGTA (136120025): small glutamine-rich tetratricopeptide repeat-containing protein alpha [K16365]
  GET4 (136135520): Golgi to ER traffic protein 4 [K23387]
  UBL4B (136139145): ubiquitin-like protein 4 [K23388]
  UBL4A (136142625): ubiquitin-like protein 4 [K23388]
  BAG6 (136128835): large proline-rich protein BAG6 [K23390]
  TMEM208 (136141047): SRP-independent targeting protein 2 [K27164]
